Bacteriochlorophyll biosynthesis in Roseobacter denitrificans OCh 114

Class: Porphyrin-containing compound metabolism. Proteins placed by automatic annotation (unreviewed entries).

Member: magnesium chelatase (EC 6.6.1.1). Genes: bchI (RD1_0122, Q16DT6)
  protoporphyrin IX + Mg(2+) + ATP + H2O = Mg-protoporphyrin IX + ADP + phosphate + 3 H(+) [RHEA:13961]
Other members. Genes: bchY (RD1_0110, Q16DU8)
